C-type lectin receptor signaling pathway - Chamaea fasciata (wrentit)
KEGG pathway cfai04625
Organism: Chamaea fasciata (wrentit) (Eukaryotes > Animals > Birds > Passeriformes)
Projected from a reference pathway through KEGG orthologs, so not all of it need apply to this organism.
Only part of this genome's gene assignments is listed here.
Class: Organismal Systems > Immune system

Interactions and regulation (reference wiring, genes placed by orthology)
  Key: -> activation, -| inhibition, => induced expression, =| repressed expression, --- binding, -+- dissociation, ..> indirect effect, -/- lost interaction, ... state change.
  LSP1 -> HRAS group (HRAS, KRAS, NRAS, MRAS, RRAS2) (phosphorylation, indirect effect)
  HRAS group -> RAF1
  RAF1 -> RELA (phosphorylation)
  RELA => IL12B/136290837 [IL12B]; 136302741 [IL1B]
  SYK -> PLCG2
  SYK --- PTPN11
  SYK -> MAP3K14 (phosphorylation, indirect effect)
  PLCG2 -> D-myo-Inositol 1,4,5-trisphosphate; Diacylglycerol
  D-myo-Inositol 1,4,5-trisphosphate -> ITPR1/ITPR2
  MAP3K14 -> CHUK (phosphorylation)
  CHUK -> NFKB2 (phosphorylation)
  Calcium cation -> CALM2/CALM1
  CALM2/CALM1 -> PPP3CA group (PPP3CA, PPP3CB, PPP3R1, 136302746 [PPP3C], 136304277 [PPP3C])
  PPP3CA group -> NFATC1/NFATC2/NFATC3 (dephosphorylation)
  NFATC1/NFATC2/NFATC3 => IL10; EGR2; PTGS2
  SYK -> CARD9
  CARD9 --- BCL10
  PRKCD -> MAPK1
  PRKCD -> CARD9 (phosphorylation)
  MAPK1 -> Hydrogen peroxide/Hydroxyl radical (indirect effect)
  the complex of CARD9 + BCL10 -> the complex of IKBKG + CHUK/IKBKB/136304223 [IKBKB]; MAPK11 group (MAPK11, MAPK12, MAPK14, MAPK13); MAPK10/MAPK8/MAPK9; MAPK1
  MAPK1 -> JUN (phosphorylation)
  MAPK10/MAPK8/MAPK9 -> JUN (phosphorylation)
  MAPK11 group -> JUN (phosphorylation)
  the complex of IKBKG + CHUK/IKBKB/136304223 [IKBKB] phosphorylates NFKBIA
  NFKBIA -+- the complex of NFKB1 + RELA
  the complex of CARD9 + BCL10 -> the complex of IKBKG + CHUK/IKBKB/136304223 [IKBKB]; MAPK11 group; MAPK10/MAPK8/MAPK9; MAPK1
  the complex of IKBKG + CHUK/IKBKB/136304223 [IKBKB] phosphorylates NFKBIA
  NFKBIA -+- the complex of NFKB1 + RELA
  IKBKG --- CHUK/IKBKB/136304223 [IKBKB]
  RELA --- NFKB1
  JUN => IL12B/136290837 [IL12B]
  the complex of NFKB1 + RELA => 136302741 [IL1B]; IL6; IL12B/136290837 [IL12B]; IL10
  LSP1 --- ARHGEF12
  LSP1 -> SRC (indirect effect)
  ARHGEF12 -> HRAS group; RHOA
  RAF1 --- KSR1; PLK3
  SRC -> RAF1 (phosphorylation)
  MAPKAPK2 -> LSP1 (phosphorylation)
  LSP1 --- CYLD
  the complex of NFKB1 + RELA => IL6; IL10; IL12B/136290837 [IL12B]
  the complex of NFKB1 + RELA => IL6; 136302741 [IL1B]
  Mycobacterial trehalose dimycolate -> 136285857 [CLEC4E]
  D-Mannose -> 136285857 [CLEC4E]
  the complex of CARD9 + BCL10 -> the complex of IKBKG + CHUK/IKBKB/136304223 [IKBKB]
  the complex of CARD9 + BCL10 -> PIK3CA group (PIK3CA, PIK3CB, PIK3CD, PIK3R1, PIK3R3, PIK3R2) (indirect effect)
  PIK3CA group -> AKT3/AKT1/AKT2 (indirect effect)
  AKT3/AKT1/AKT2 -> MDM2 (phosphorylation)
  the complex of IKBKG + CHUK/IKBKB/136304223 [IKBKB] phosphorylates NFKBIA
  NFKBIA -+- the complex of NFKB1 + RELA
  MDM2 --- IRF1
  NFKB1 => IL10
  NFKB1 =| IL6; IL12B/136290837 [IL12B]
  the complex of MDM2 + IRF1 =| IL12B/136290837 [IL12B]
  the complex of CARD9 + BCL10 -> the complex of IKBKG + CHUK/IKBKB/136304223 [IKBKB]
  NFKB1 --- RELA
  the complex of NFKB1 + RELA => IL6; IL12B/136290837 [IL12B]; 136302741 [IL1B]

Genes
  PIK3CA (136295174): phosphatidylinositol-4,5-bisphosphate 3-kinase catalytic subunit alpha/beta/delta [K00922; EC 2.7.1.153]
  PIK3CB (136295427): phosphatidylinositol-4,5-bisphosphate 3-kinase catalytic subunit alpha/beta/delta [K00922; EC 2.7.1.153]
  PIK3CD (136300494): phosphatidylinositol-4,5-bisphosphate 3-kinase catalytic subunit alpha/beta/delta [K00922; EC 2.7.1.153]
  CALM2 (136286656): calmodulin [K02183]
  CALM1 (136292654): calmodulin [K02183]
  NFKB1 (136291333): nuclear factor NF-kappa-B p105 subunit [K02580]
  PIK3R1 (136288279): phosphoinositide-3-kinase regulatory subunit alpha/beta/delta [K02649]
  PIK3R3 (136294716): phosphoinositide-3-kinase regulatory subunit alpha/beta/delta [K02649]
  PIK3R2 (136302255): phosphoinositide-3-kinase regulatory subunit alpha/beta/delta [K02649]
  HRAS (136292294): GTPase HRas [K02833]
  PPP3CA (136291338): serine/threonine-protein phosphatase 2B catalytic subunit [K04348; EC 3.1.3.16]
  PPP3CB (136294040): serine/threonine-protein phosphatase 2B catalytic subunit [K04348; EC 3.1.3.16]
  136302746: serine/threonine-protein phosphatase 2B catalytic subunit [K04348; EC 3.1.3.16]
  136304277: serine/threonine-protein phosphatase 2B catalytic subunit [K04348; EC 3.1.3.16]
  RAF1 (136296399): RAF proto-oncogene serine/threonine-protein kinase [K04366; EC 2.7.11.1]
  MAPK1 (136298879): mitogen-activated protein kinase 1/3 [K04371; EC 2.7.11.24]
  MAPK10 (136291466): mitogen-activated protein kinase 8/9/10 (c-Jun N-terminal kinase) [K04440; EC 2.7.11.24]
  MAPK8 (136294004): mitogen-activated protein kinase 8/9/10 (c-Jun N-terminal kinase) [K04440; EC 2.7.11.24]
  MAPK9 (136297560): mitogen-activated protein kinase 8/9/10 (c-Jun N-terminal kinase) [K04440; EC 2.7.11.24]
  MAPK11 (136289307): p38 MAP kinase [K04441; EC 2.7.11.24]
  MAPK12 (136289308): p38 MAP kinase [K04441; EC 2.7.11.24]
  MAPK14 (136301269): p38 MAP kinase [K04441; EC 2.7.11.24]
  MAPK13 (136301270): p38 MAP kinase [K04441; EC 2.7.11.24]
  MAPKAPK2 (136301046): mitogen-activated protein kinase-activated protein kinase 2 [K04443; EC 2.7.11.1]
  NFATC1 (136293142): nuclear factor of activated T-cells, cytoplasmic 1 [K04446]
  JUN (136294800): transcription factor AP-1 [K04448]
  AKT3 (136286681): RAC serine/threonine-protein kinase [K04456; EC 2.7.11.1]
  AKT1 (136292761): RAC serine/threonine-protein kinase [K04456; EC 2.7.11.1]
  AKT2 (136305428): RAC serine/threonine-protein kinase [K04456; EC 2.7.11.1]
  MAP3K14 (136301982): mitogen-activated protein kinase kinase kinase 14 [K04466; EC 2.7.11.25]
  CHUK (136294195): inhibitor of nuclear factor kappa-B kinase subunit alpha [K04467; EC 2.7.11.10]
  NFKB2 (136294020): nuclear factor of kappa light polypeptide gene enhancer in B-cells 2 [K04469]
  RHOA (136296595): Ras homolog gene family, member A [K04513]
  136302741: interleukin 1 beta [K04519]
  NFKBIA (136292556): NF-kappa-B inhibitor alpha [K04734]
  RELA (136304712): transcription factor p65 [K04735]
  ITPR1 (136296609): inositol 1,4,5-triphosphate receptor type 1 [K04958]
  ITPR2 (136289705): inositol 1,4,5-triphosphate receptor type 2 [K04959]
  IL6 (136296644): interleukin 6 [K05405]
  136290837: interleukin 12B [K05425]
  IL12B (136297462): interleukin 12B [K05425]
  IL10 (136301265): interleukin 10 [K05443]
  SRC (136298212): tyrosine-protein kinase Src [K05704; EC 2.7.10.2]
  SYK (136288464): spleen tyrosine kinase [K05855; EC 2.7.10.2]
  PLCG2 (136295931): phosphatidylinositol phospholipase C, gamma-2 [K05859; EC 3.1.4.11]
  PRKCD (136296270): novel protein kinase C delta type [K06068; EC 2.7.11.13]
  PPP3R1 (136286323): serine/threonine-protein phosphatase 2B regulatory subunit [K06268]
  MDM2 (136289429): E3 ubiquitin-protein ligase Mdm2 [K06643; EC 2.3.2.27]
  IKBKB (136302731): inhibitor of nuclear factor kappa-B kinase subunit beta [K07209; EC 2.7.11.10]
  136304223: inhibitor of nuclear factor kappa-B kinase subunit beta [K07209; EC 2.7.11.10]
  IKBKG (136303655): inhibitor of nuclear factor kappa-B kinase subunit gamma [K07210]
  PTPN11 (136298587): tyrosine-protein phosphatase non-receptor type 11 [K07293; EC 3.1.3.48]
  BCL10 (136294621): B-cell CLL/lymphoma 10 [K07368]
  ARHGEF12 (136300808): Rho guanine nucleotide exchange factor 12 [K07532]
  KRAS (136289709): GTPase KRas [K07827]
  NRAS (136301148): GTPase NRas [K07828]
  RRAS2 (136292196): Ras-related protein R-Ras2 [K07830]
  MRAS (136293439): Ras-related protein M-Ras [K07831]
  CYLD (136295673): ubiquitin carboxyl-terminal hydrolase CYLD [K08601; EC 3.4.19.12]
  PLK3 (136294693): polo-like kinase 3 [K08862; EC 2.7.11.21]
  IRF1 (136297324): interferon regulatory factor 1 [K09444]
  136285857: C-type lectin domain family 4 member E [K10059]
  STAT1 (136293164): signal transducer and activator of transcription 1 [K11220]
  PTGS2 (136294460): prostaglandin-endoperoxide synthase 2 [K11987; EC 1.14.99.1]
  EGR2 (136294159): early growth response protein 2 [K12496]
  CARD9 (136299389): caspase recruitment domain-containing protein 9 [K12794]
  LSP1 (136292264): lymphocyte-specific protein 1 [K14957]
  KSR1 (136300078): kinase suppressor of Ras 1 [K14958]
  NFATC2 (136298130): nuclear factor of activated T-cells, cytoplasmic 2 [K17332]
  NFATC3 (136295733): nuclear factor of activated T-cells, cytoplasmic 3 [K17333]
